A KEGG organism pathway
Organism: Hemiscyllium ocellatum (epaulette shark) (Eukaryotes > Animals > other Vertebrates > Cartilaginous fishes) (part 2 of 2)
Genes are placed on KEGG's reference pathway by orthology. The organism may not use every step.

## Genes
  132811149: U2 spliceosomal RNA [K14277]
  132811151: U2 spliceosomal RNA [K14277]
  132811605: U2 spliceosomal RNA [K14277]
  132811606: U2 spliceosomal RNA [K14277]
  132811607: U2 spliceosomal RNA [K14277]
  132811608: U2 spliceosomal RNA [K14277]
  132811609: U2 spliceosomal RNA [K14277]
  132811610: U2 spliceosomal RNA [K14277]
  132811611: U2 spliceosomal RNA [K14277]
  132811613: U2 spliceosomal RNA [K14277]
  132811614: U2 spliceosomal RNA [K14277]
  132811615: U2 spliceosomal RNA [K14277]
  132811616: U2 spliceosomal RNA [K14277]
  132811617: U2 spliceosomal RNA [K14277]
  132811618: U2 spliceosomal RNA [K14277]
  132811619: U2 spliceosomal RNA [K14277]
  132811620: U2 spliceosomal RNA [K14277]
  132811621: U2 spliceosomal RNA [K14277]
  132811622: U2 spliceosomal RNA [K14277]
  132811623: U2 spliceosomal RNA [K14277]
  132811624: U2 spliceosomal RNA [K14277]
  132811625: U2 spliceosomal RNA [K14277]
  132811626: U2 spliceosomal RNA [K14277]
  132811627: U2 spliceosomal RNA [K14277]
  132811629: U2 spliceosomal RNA [K14277]
  132811630: U2 spliceosomal RNA [K14277]
  132811631: U2 spliceosomal RNA [K14277]
  132811632: U2 spliceosomal RNA [K14277]
  132811633: U2 spliceosomal RNA [K14277]
  132811634: U2 spliceosomal RNA [K14277]
  132811635: U2 spliceosomal RNA [K14277]
  132811636: U2 spliceosomal RNA [K14277]
  132811637: U2 spliceosomal RNA [K14277]
  132811638: U2 spliceosomal RNA [K14277]
  132811639: U2 spliceosomal RNA [K14277]
  132811640: U2 spliceosomal RNA [K14277]
  132811641: U2 spliceosomal RNA [K14277]
  132811642: U2 spliceosomal RNA [K14277]
  132811643: U2 spliceosomal RNA [K14277]
  132811645: U2 spliceosomal RNA [K14277]
  132811646: U2 spliceosomal RNA [K14277]
  132811648: U2 spliceosomal RNA [K14277]
  132812249: U2 spliceosomal RNA [K14277]
  132812250: U2 spliceosomal RNA [K14277]
  132812251: U2 spliceosomal RNA [K14277]
  132812252: U2 spliceosomal RNA [K14277]
  132812253: U2 spliceosomal RNA [K14277]
  132812254: U2 spliceosomal RNA [K14277]
  132812255: U2 spliceosomal RNA [K14277]
  132812256: U2 spliceosomal RNA [K14277]
  132812257: U2 spliceosomal RNA [K14277]
  132812258: U2 spliceosomal RNA [K14277]
  132812259: U2 spliceosomal RNA [K14277]
  132812260: U2 spliceosomal RNA [K14277]
  132812261: U2 spliceosomal RNA [K14277]
  132812262: U2 spliceosomal RNA [K14277]
  132812263: U2 spliceosomal RNA [K14277]
  132812264: U2 spliceosomal RNA [K14277]
  132812265: U2 spliceosomal RNA [K14277]
  132812266: U2 spliceosomal RNA [K14277]
  132812267: U2 spliceosomal RNA [K14277]
  132812268: U2 spliceosomal RNA [K14277]
  132812269: U2 spliceosomal RNA [K14277]
  132812270: U2 spliceosomal RNA [K14277]
  132812271: U2 spliceosomal RNA [K14277]
  132812272: U2 spliceosomal RNA [K14277]
  132812273: U2 spliceosomal RNA [K14277]
  132812274: U2 spliceosomal RNA [K14277]
  132812275: U2 spliceosomal RNA [K14277]
  132812276: U2 spliceosomal RNA [K14277]
  132812277: U2 spliceosomal RNA [K14277]
  132812279: U2 spliceosomal RNA [K14277]
  132812280: U2 spliceosomal RNA [K14277]
  132812281: U2 spliceosomal RNA [K14277]
  132812282: U2 spliceosomal RNA [K14277]
  132812283: U2 spliceosomal RNA [K14277]
  132812284: U2 spliceosomal RNA [K14277]
  132812285: U2 spliceosomal RNA [K14277]
  132812286: U2 spliceosomal RNA [K14277]
  132812287: U2 spliceosomal RNA [K14277]
  132812288: U2 spliceosomal RNA [K14277]
  132812289: U2 spliceosomal RNA [K14277]
  132812290: U2 spliceosomal RNA [K14277]
  132812291: U2 spliceosomal RNA [K14277]
  132812292: U2 spliceosomal RNA [K14277]
  132812293: U2 spliceosomal RNA [K14277]
  132812294: U2 spliceosomal RNA [K14277]
  132812295: U2 spliceosomal RNA [K14277]
  132812296: U2 spliceosomal RNA [K14277]
  132812297: U2 spliceosomal RNA [K14277]
  132812298: U2 spliceosomal RNA [K14277]
  132812299: U2 spliceosomal RNA [K14277]
  132812304: U2 spliceosomal RNA [K14277]
  132812305: U2 spliceosomal RNA [K14277]
  132812306: U2 spliceosomal RNA [K14277]
  132812407: U2 spliceosomal RNA [K14277]
  132812408: U2 spliceosomal RNA [K14277]
  132812409: U2 spliceosomal RNA [K14277]
  132812410: U2 spliceosomal RNA [K14277]
  132812411: U2 spliceosomal RNA [K14277]
  132812412: U2 spliceosomal RNA [K14277]
  132812413: U2 spliceosomal RNA [K14277]
  132812415: U2 spliceosomal RNA [K14277]
  132812416: U2 spliceosomal RNA [K14277]
  132812417: U2 spliceosomal RNA [K14277]
  132812418: U2 spliceosomal RNA [K14277]
  132812419: U2 spliceosomal RNA [K14277]
  132812420: U2 spliceosomal RNA [K14277]
  132812421: U2 spliceosomal RNA [K14277]
  132812422: U2 spliceosomal RNA [K14277]
  132812423: U2 spliceosomal RNA [K14277]
  132812424: U2 spliceosomal RNA [K14277]
  132812425: U2 spliceosomal RNA [K14277]
  132812426: U2 spliceosomal RNA [K14277]
  132812427: U2 spliceosomal RNA [K14277]
  132812428: U2 spliceosomal RNA [K14277]
  132812429: U2 spliceosomal RNA [K14277]
  132812430: U2 spliceosomal RNA [K14277]
  132812431: U2 spliceosomal RNA [K14277]
  132812432: U2 spliceosomal RNA [K14277]
  132812433: U2 spliceosomal RNA [K14277]
  132812434: U2 spliceosomal RNA [K14277]
  132812435: U2 spliceosomal RNA [K14277]
  132812436: U2 spliceosomal RNA [K14277]
  132812439: U2 spliceosomal RNA [K14277]
  132812440: U2 spliceosomal RNA [K14277]
  132812913: U2 spliceosomal RNA [K14277]
  132812914: U2 spliceosomal RNA [K14277]
  132812915: U2 spliceosomal RNA [K14277]
  132812916: U2 spliceosomal RNA [K14277]
  132812917: U2 spliceosomal RNA [K14277]
  132812918: U2 spliceosomal RNA [K14277]
  132812919: U2 spliceosomal RNA [K14277]
  132812920: U2 spliceosomal RNA [K14277]
  132812921: U2 spliceosomal RNA [K14277]
  132812922: U2 spliceosomal RNA [K14277]
  132812923: U2 spliceosomal RNA [K14277]
  132812924: U2 spliceosomal RNA [K14277]
  132812925: U2 spliceosomal RNA [K14277]
  132812926: U2 spliceosomal RNA [K14277]
  132812927: U2 spliceosomal RNA [K14277]
  132812928: U2 spliceosomal RNA [K14277]
  132812929: U2 spliceosomal RNA [K14277]
  132812931: U2 spliceosomal RNA [K14277]
  132812932: U2 spliceosomal RNA [K14277]
  132812933: U2 spliceosomal RNA [K14277]
  132812934: U2 spliceosomal RNA [K14277]
  132812935: U2 spliceosomal RNA [K14277]
  132812936: U2 spliceosomal RNA [K14277]
  132812937: U2 spliceosomal RNA [K14277]
  132812939: U2 spliceosomal RNA [K14277]
  132812940: U2 spliceosomal RNA [K14277]
  132813222: U2 spliceosomal RNA [K14277]
  132813223: U2 spliceosomal RNA [K14277]
  132813224: U2 spliceosomal RNA [K14277]
  132813317: U2 spliceosomal RNA [K14277]
  132813318: U2 spliceosomal RNA [K14277]
  132813319: U2 spliceosomal RNA [K14277]
  132813320: U2 spliceosomal RNA [K14277]
  132813321: U2 spliceosomal RNA [K14277]
  132813322: U2 spliceosomal RNA [K14277]
  132813323: U2 spliceosomal RNA [K14277]
  132813324: U2 spliceosomal RNA [K14277]
  132813325: U2 spliceosomal RNA [K14277]
  132813326: U2 spliceosomal RNA [K14277]
  132813327: U2 spliceosomal RNA [K14277]
  132813328: U2 spliceosomal RNA [K14277]
  132813332: U2 spliceosomal RNA [K14277]
  132813333: U2 spliceosomal RNA [K14277]
  132813334: U2 spliceosomal RNA [K14277]
  132814505: U2 spliceosomal RNA [K14277]
  132814506: U2 spliceosomal RNA [K14277]
  132814507: U2 spliceosomal RNA [K14277]
  132814508: U2 spliceosomal RNA [K14277]
  132814509: U2 spliceosomal RNA [K14277]
  132814510: U2 spliceosomal RNA [K14277]
  132814511: U2 spliceosomal RNA [K14277]
  132814512: U2 spliceosomal RNA [K14277]
  132814513: U2 spliceosomal RNA [K14277]
  132814514: U2 spliceosomal RNA [K14277]
  132814515: U2 spliceosomal RNA [K14277]
  132814516: U2 spliceosomal RNA [K14277]
  132814517: U2 spliceosomal RNA [K14277]
  132814518: U2 spliceosomal RNA [K14277]
  132814519: U2 spliceosomal RNA [K14277]
  132814520: U2 spliceosomal RNA [K14277]
  132814521: U2 spliceosomal RNA [K14277]
  132814522: U2 spliceosomal RNA [K14277]
  132814523: U2 spliceosomal RNA [K14277]
  132814524: U2 spliceosomal RNA [K14277]
  132814527: U2 spliceosomal RNA [K14277]
  132814531: U2 spliceosomal RNA [K14277]
  132814532: U2 spliceosomal RNA [K14277]
  132814819: U2 spliceosomal RNA [K14277]
  132814832: U2 spliceosomal RNA [K14277]
  132814833: U2 spliceosomal RNA [K14277]
  132814834: U2 spliceosomal RNA [K14277]
  132814835: U2 spliceosomal RNA [K14277]
  132814836: U2 spliceosomal RNA [K14277]
  132814837: U2 spliceosomal RNA [K14277]
  132814838: U2 spliceosomal RNA [K14277]
  132814839: U2 spliceosomal RNA [K14277]
  132814840: U2 spliceosomal RNA [K14277]
  132814841: U2 spliceosomal RNA [K14277]
  132814842: U2 spliceosomal RNA [K14277]
  132814843: U2 spliceosomal RNA [K14277]
  132814844: U2 spliceosomal RNA [K14277]
  132814845: U2 spliceosomal RNA [K14277]
  132814846: U2 spliceosomal RNA [K14277]
  132814848: U2 spliceosomal RNA [K14277]
  132814849: U2 spliceosomal RNA [K14277]
  132814850: U2 spliceosomal RNA [K14277]
  132814851: U2 spliceosomal RNA [K14277]
  132814852: U2 spliceosomal RNA [K14277]
  132814853: U2 spliceosomal RNA [K14277]
  132814854: U2 spliceosomal RNA [K14277]
  132814855: U2 spliceosomal RNA [K14277]
  132814856: U2 spliceosomal RNA [K14277]
  132814857: U2 spliceosomal RNA [K14277]
  132814858: U2 spliceosomal RNA [K14277]
  132814859: U2 spliceosomal RNA [K14277]
  132814860: U2 spliceosomal RNA [K14277]
  132814861: U2 spliceosomal RNA [K14277]
  132814862: U2 spliceosomal RNA [K14277]
  132814863: U2 spliceosomal RNA [K14277]
  132814864: U2 spliceosomal RNA [K14277]
  132814865: U2 spliceosomal RNA [K14277]
  132814866: U2 spliceosomal RNA [K14277]
  132814867: U2 spliceosomal RNA [K14277]
  132814868: U2 spliceosomal RNA [K14277]
  132814869: U2 spliceosomal RNA [K14277]
  132814870: U2 spliceosomal RNA [K14277]
  132814871: U2 spliceosomal RNA [K14277]
  132814872: U2 spliceosomal RNA [K14277]
  132814874: U2 spliceosomal RNA [K14277]
  132814875: U2 spliceosomal RNA [K14277]
  132814876: U2 spliceosomal RNA [K14277]
  132814877: U2 spliceosomal RNA [K14277]
  132814878: U2 spliceosomal RNA [K14277]
  132814879: U2 spliceosomal RNA [K14277]
  132814880: U2 spliceosomal RNA [K14277]
  132814881: U2 spliceosomal RNA [K14277]
  132814882: U2 spliceosomal RNA [K14277]
  132814883: U2 spliceosomal RNA [K14277]
  132814884: U2 spliceosomal RNA [K14277]
  132814885: U2 spliceosomal RNA [K14277]
  132814886: U2 spliceosomal RNA [K14277]
  132814887: U2 spliceosomal RNA [K14277]
  132814888: U2 spliceosomal RNA [K14277]
  132814890: U2 spliceosomal RNA [K14277]
  132814891: U2 spliceosomal RNA [K14277]
  132814892: U2 spliceosomal RNA [K14277]
  132814893: U2 spliceosomal RNA [K14277]
  132814894: U2 spliceosomal RNA [K14277]
  132814896: U2 spliceosomal RNA [K14277]
  132814897: U2 spliceosomal RNA [K14277]
  132814898: U2 spliceosomal RNA [K14277]
  132814899: U2 spliceosomal RNA [K14277]
  132814900: U2 spliceosomal RNA [K14277]
  132814902: U2 spliceosomal RNA [K14277]
  132814903: U2 spliceosomal RNA [K14277]
  132814904: U2 spliceosomal RNA [K14277]
  132814905: U2 spliceosomal RNA [K14277]
  132814906: U2 spliceosomal RNA [K14277]
  132814907: U2 spliceosomal RNA [K14277]
  132814908: U2 spliceosomal RNA [K14277]
  132814909: U2 spliceosomal RNA [K14277]
  132814910: U2 spliceosomal RNA [K14277]
  132814911: U2 spliceosomal RNA [K14277]
  132815548: U2 spliceosomal RNA [K14277]
  132816274: U2 spliceosomal RNA [K14277]
  132816275: U2 spliceosomal RNA [K14277]
  132816276: U2 spliceosomal RNA [K14277]
  132816277: U2 spliceosomal RNA [K14277]
  132816278: U2 spliceosomal RNA [K14277]
  132816279: U2 spliceosomal RNA [K14277]
  132816280: U2 spliceosomal RNA [K14277]
  132816282: U2 spliceosomal RNA [K14277]
  132816283: U2 spliceosomal RNA [K14277]
  132816284: U2 spliceosomal RNA [K14277]
  132816285: U2 spliceosomal RNA [K14277]
  132816286: U2 spliceosomal RNA [K14277]
  132816287: U2 spliceosomal RNA [K14277]
  132816288: U2 spliceosomal RNA [K14277]
  132816289: U2 spliceosomal RNA [K14277]
  132816290: U2 spliceosomal RNA [K14277]
  132816291: U2 spliceosomal RNA [K14277]
  132816293: U2 spliceosomal RNA [K14277]
  132816297: U2 spliceosomal RNA [K14277]
  132816298: U2 spliceosomal RNA [K14277]
  132816987: U2 spliceosomal RNA [K14277]
  132816988: U2 spliceosomal RNA [K14277]
  132817737: U2 spliceosomal RNA [K14277]
  132820975: U2 spliceosomal RNA [K14277]
  132820978: U2 spliceosomal RNA [K14277]
  132820981: U2 spliceosomal RNA [K14277]
  132820985: U2 spliceosomal RNA [K14277]
  132820987: U2 spliceosomal RNA [K14277]
  132820991: U2 spliceosomal RNA [K14277]
  132820993: U2 spliceosomal RNA [K14277]
  132820997: U2 spliceosomal RNA [K14277]
  132821001: U2 spliceosomal RNA [K14277]
  132821009: U2 spliceosomal RNA [K14277]
  132821233: U2 spliceosomal RNA [K14277]
  132822499: U2 spliceosomal RNA [K14277]
  132823562: U2 spliceosomal RNA [K14277]
  132824085: U2 spliceosomal RNA [K14277]
  132824086: U2 spliceosomal RNA [K14277]
  132825074: U2 spliceosomal RNA [K14277]
  132825075: U2 spliceosomal RNA [K14277]
  132825076: U2 spliceosomal RNA [K14277]
  132825078: U2 spliceosomal RNA [K14277]
  132825610: U2 spliceosomal RNA [K14277]
  132826971: U2 spliceosomal RNA [K14277]
  132827482: U2 spliceosomal RNA [K14277]
  132828051: U2 spliceosomal RNA [K14277]
  132828053: U2 spliceosomal RNA [K14277]
  132829730: U2 spliceosomal RNA [K14277]
  132829731: U2 spliceosomal RNA [K14277]
  132829732: U2 spliceosomal RNA [K14277]
  132829982: U2 spliceosomal RNA [K14277]
  132830613: U2 spliceosomal RNA [K14277]
  132830614: U2 spliceosomal RNA [K14277]
  132831537: U2 spliceosomal RNA [K14277]
  132831538: U2 spliceosomal RNA [K14277]
  132831539: U2 spliceosomal RNA [K14277]
  132831540: U2 spliceosomal RNA [K14277]
  132831542: U2 spliceosomal RNA [K14277]
  132831544: U2 spliceosomal RNA [K14277]
  132831545: U2 spliceosomal RNA [K14277]
  132831546: U2 spliceosomal RNA [K14277]
  132831547: U2 spliceosomal RNA [K14277]
  132831548: U2 spliceosomal RNA [K14277]
  132831549: U2 spliceosomal RNA [K14277]
  132831550: U2 spliceosomal RNA [K14277]
  132831551: U2 spliceosomal RNA [K14277]
  132831552: U2 spliceosomal RNA [K14277]
  132831553: U2 spliceosomal RNA [K14277]
  132831555: U2 spliceosomal RNA [K14277]
  132831556: U2 spliceosomal RNA [K14277]
  132831558: U2 spliceosomal RNA [K14277]
  132831559: U2 spliceosomal RNA [K14277]
  132831560: U2 spliceosomal RNA [K14277]
  132831561: U2 spliceosomal RNA [K14277]
  132831562: U2 spliceosomal RNA [K14277]
  132831563: U2 spliceosomal RNA [K14277]
  132831564: U2 spliceosomal RNA [K14277]
  132831565: U2 spliceosomal RNA [K14277]
  132831566: U2 spliceosomal RNA [K14277]
  132831567: U2 spliceosomal RNA [K14277]
  132831568: U2 spliceosomal RNA [K14277]
  132831569: U2 spliceosomal RNA [K14277]
  132831570: U2 spliceosomal RNA [K14277]
  132831571: U2 spliceosomal RNA [K14277]
  132831572: U2 spliceosomal RNA [K14277]
  132831574: U2 spliceosomal RNA [K14277]
  132831575: U2 spliceosomal RNA [K14277]
  132831576: U2 spliceosomal RNA [K14277]
  132831577: U2 spliceosomal RNA [K14277]
  132831578: U2 spliceosomal RNA [K14277]
  132831579: U2 spliceosomal RNA [K14277]
  132831580: U2 spliceosomal RNA [K14277]
  132831581: U2 spliceosomal RNA [K14277]
  132831582: U2 spliceosomal RNA [K14277]
  132831583: U2 spliceosomal RNA [K14277]
  132831584: U2 spliceosomal RNA [K14277]
  132831585: U2 spliceosomal RNA [K14277]
  132831586: U2 spliceosomal RNA [K14277]
  132831587: U2 spliceosomal RNA [K14277]
  132831588: U2 spliceosomal RNA [K14277]
  132831590: U2 spliceosomal RNA [K14277]
  132831591: U2 spliceosomal RNA [K14277]
  132831592: U2 spliceosomal RNA [K14277]
  132831593: U2 spliceosomal RNA [K14277]
  132831594: U2 spliceosomal RNA [K14277]
  132831595: U2 spliceosomal RNA [K14277]
  132831596: U2 spliceosomal RNA [K14277]
  132831597: U2 spliceosomal RNA [K14277]
  132831598: U2 spliceosomal RNA [K14277]
  132831599: U2 spliceosomal RNA [K14277]
  132831600: U2 spliceosomal RNA [K14277]
  132831601: U2 spliceosomal RNA [K14277]
  132831602: U2 spliceosomal RNA [K14277]
  132831603: U2 spliceosomal RNA [K14277]
  132831604: U2 spliceosomal RNA [K14277]
  132831606: U2 spliceosomal RNA [K14277]
  132831607: U2 spliceosomal RNA [K14277]
  132831608: U2 spliceosomal RNA [K14277]
  132831609: U2 spliceosomal RNA [K14277]
  132831610: U2 spliceosomal RNA [K14277]
  132831611: U2 spliceosomal RNA [K14277]
  132831612: U2 spliceosomal RNA [K14277]
  132831613: U2 spliceosomal RNA [K14277]
  132831614: U2 spliceosomal RNA [K14277]
  132831615: U2 spliceosomal RNA [K14277]
  132831616: U2 spliceosomal RNA [K14277]
  132831617: U2 spliceosomal RNA [K14277]
  132831618: U2 spliceosomal RNA [K14277]
  132831619: U2 spliceosomal RNA [K14277]
  132831620: U2 spliceosomal RNA [K14277]
  132831622: U2 spliceosomal RNA [K14277]
  132831623: U2 spliceosomal RNA [K14277]
  132831624: U2 spliceosomal RNA [K14277]
  132831625: U2 spliceosomal RNA [K14277]
  132831626: U2 spliceosomal RNA [K14277]
  132831627: U2 spliceosomal RNA [K14277]
  132831628: U2 spliceosomal RNA [K14277]
  132831629: U2 spliceosomal RNA [K14277]
  132831630: U2 spliceosomal RNA [K14277]
  132831631: U2 spliceosomal RNA [K14277]
  132831633: U2 spliceosomal RNA [K14277]
  132831634: U2 spliceosomal RNA [K14277]
  132831635: U2 spliceosomal RNA [K14277]
  132831636: U2 spliceosomal RNA [K14277]
  132831637: U2 spliceosomal RNA [K14277]
  132831639: U2 spliceosomal RNA [K14277]
  132831640: U2 spliceosomal RNA [K14277]
  132831641: U2 spliceosomal RNA [K14277]
  132831642: U2 spliceosomal RNA [K14277]
  132831643: U2 spliceosomal RNA [K14277]
  132831644: U2 spliceosomal RNA [K14277]
  132831645: U2 spliceosomal RNA [K14277]
  132831646: U2 spliceosomal RNA [K14277]
  132831647: U2 spliceosomal RNA [K14277]
  132831648: U2 spliceosomal RNA [K14277]
  132831649: U2 spliceosomal RNA [K14277]
  132831650: U2 spliceosomal RNA [K14277]
  132831651: U2 spliceosomal RNA [K14277]
  132831652: U2 spliceosomal RNA [K14277]
  132831653: U2 spliceosomal RNA [K14277]
  132831655: U2 spliceosomal RNA [K14277]
  132831656: U2 spliceosomal RNA [K14277]
  132831657: U2 spliceosomal RNA [K14277]
  132831658: U2 spliceosomal RNA [K14277]
  132831659: U2 spliceosomal RNA [K14277]
  132831660: U2 spliceosomal RNA [K14277]
  132831661: U2 spliceosomal RNA [K14277]
  132831662: U2 spliceosomal RNA [K14277]
  132831663: U2 spliceosomal RNA [K14277]
  132831664: U2 spliceosomal RNA [K14277]
  132831665: U2 spliceosomal RNA [K14277]
  132831666: U2 spliceosomal RNA [K14277]
  132831667: U2 spliceosomal RNA [K14277]
  132831668: U2 spliceosomal RNA [K14277]
  132831669: U2 spliceosomal RNA [K14277]
  132831671: U2 spliceosomal RNA [K14277]
  132831672: U2 spliceosomal RNA [K14277]
  132831673: U2 spliceosomal RNA [K14277]
  132831674: U2 spliceosomal RNA [K14277]
  132831675: U2 spliceosomal RNA [K14277]
  132831676: U2 spliceosomal RNA [K14277]
  132831677: U2 spliceosomal RNA [K14277]
  132831678: U2 spliceosomal RNA [K14277]
  132831679: U2 spliceosomal RNA [K14277]
  132831680: U2 spliceosomal RNA [K14277]
  132831681: U2 spliceosomal RNA [K14277]
  132831682: U2 spliceosomal RNA [K14277]
  132831683: U2 spliceosomal RNA [K14277]
  132831684: U2 spliceosomal RNA [K14277]
  132831685: U2 spliceosomal RNA [K14277]
  132831687: U2 spliceosomal RNA [K14277]
  132831688: U2 spliceosomal RNA [K14277]
  132831689: U2 spliceosomal RNA [K14277]
  132831690: U2 spliceosomal RNA [K14277]
  132831691: U2 spliceosomal RNA [K14277]
  132831692: U2 spliceosomal RNA [K14277]
  132831693: U2 spliceosomal RNA [K14277]
  132831694: U2 spliceosomal RNA [K14277]
  132831695: U2 spliceosomal RNA [K14277]
  132831696: U2 spliceosomal RNA [K14277]
  132831697: U2 spliceosomal RNA [K14277]
  132831698: U2 spliceosomal RNA [K14277]
  132831699: U2 spliceosomal RNA [K14277]
  132831700: U2 spliceosomal RNA [K14277]
  132831701: U2 spliceosomal RNA [K14277]
  132831702: U2 spliceosomal RNA [K14277]
  132831703: U2 spliceosomal RNA [K14277]
  132831704: U2 spliceosomal RNA [K14277]
  132831705: U2 spliceosomal RNA [K14277]
  132831706: U2 spliceosomal RNA [K14277]
  132831707: U2 spliceosomal RNA [K14277]
  132831708: U2 spliceosomal RNA [K14277]
  132831709: U2 spliceosomal RNA [K14277]
  132831710: U2 spliceosomal RNA [K14277]
  132831711: U2 spliceosomal RNA [K14277]
  132831713: U2 spliceosomal RNA [K14277]
  132831714: U2 spliceosomal RNA [K14277]
  132831715: U2 spliceosomal RNA [K14277]
  132831716: U2 spliceosomal RNA [K14277]
  132831717: U2 spliceosomal RNA [K14277]
  132831718: U2 spliceosomal RNA [K14277]
  132831719: U2 spliceosomal RNA [K14277]
  132831720: U2 spliceosomal RNA [K14277]
  132831721: U2 spliceosomal RNA [K14277]
  132831722: U2 spliceosomal RNA [K14277]
  132831723: U2 spliceosomal RNA [K14277]
  132831724: U2 spliceosomal RNA [K14277]
  132831725: U2 spliceosomal RNA [K14277]
  132831726: U2 spliceosomal RNA [K14277]
  132831727: U2 spliceosomal RNA [K14277]
  132831728: U2 spliceosomal RNA [K14277]
  132831729: U2 spliceosomal RNA [K14277]
  132831730: U2 spliceosomal RNA [K14277]
  132831731: U2 spliceosomal RNA [K14277]
  132831732: U2 spliceosomal RNA [K14277]
  132831733: U2 spliceosomal RNA [K14277]
  132831734: U2 spliceosomal RNA [K14277]
  132831735: U2 spliceosomal RNA [K14277]
  132831736: U2 spliceosomal RNA [K14277]
  132831737: U2 spliceosomal RNA [K14277]
  132831739: U2 spliceosomal RNA [K14277]
  132831740: U2 spliceosomal RNA [K14277]
  132831741: U2 spliceosomal RNA [K14277]
  132831742: U2 spliceosomal RNA [K14277]
  132831743: U2 spliceosomal RNA [K14277]
  132831744: U2 spliceosomal RNA [K14277]
  132831745: U2 spliceosomal RNA [K14277]
  132831746: U2 spliceosomal RNA [K14277]
  132831747: U2 spliceosomal RNA [K14277]
  132831748: U2 spliceosomal RNA [K14277]
  132831749: U2 spliceosomal RNA [K14277]
  132831750: U2 spliceosomal RNA [K14277]
  132831751: U2 spliceosomal RNA [K14277]
  132831752: U2 spliceosomal RNA [K14277]
  132831753: U2 spliceosomal RNA [K14277]
  132831754: U2 spliceosomal RNA [K14277]
  132831755: U2 spliceosomal RNA [K14277]
  132831756: U2 spliceosomal RNA [K14277]
  132831757: U2 spliceosomal RNA [K14277]
  132831758: U2 spliceosomal RNA [K14277]
  132831759: U2 spliceosomal RNA [K14277]
  132831760: U2 spliceosomal RNA [K14277]
  132831761: U2 spliceosomal RNA [K14277]
  132831762: U2 spliceosomal RNA [K14277]
  132831763: U2 spliceosomal RNA [K14277]
  132831764: U2 spliceosomal RNA [K14277]
  132831765: U2 spliceosomal RNA [K14277]
  132831766: U2 spliceosomal RNA [K14277]
  132831767: U2 spliceosomal RNA [K14277]
  132831768: U2 spliceosomal RNA [K14277]
  132831769: U2 spliceosomal RNA [K14277]
  132831770: U2 spliceosomal RNA [K14277]
  132831771: U2 spliceosomal RNA [K14277]
  132831772: U2 spliceosomal RNA [K14277]
  132831773: U2 spliceosomal RNA [K14277]
  132831774: U2 spliceosomal RNA [K14277]
  132831775: U2 spliceosomal RNA [K14277]
  132831776: U2 spliceosomal RNA [K14277]
  132831777: U2 spliceosomal RNA [K14277]
  132831778: U2 spliceosomal RNA [K14277]
  132831779: U2 spliceosomal RNA [K14277]
  132831780: U2 spliceosomal RNA [K14277]
  132831781: U2 spliceosomal RNA [K14277]
  132831782: U2 spliceosomal RNA [K14277]
  132831783: U2 spliceosomal RNA [K14277]
  132831784: U2 spliceosomal RNA [K14277]
  132831785: U2 spliceosomal RNA [K14277]
  132831786: U2 spliceosomal RNA [K14277]
  132831787: U2 spliceosomal RNA [K14277]
  132831788: U2 spliceosomal RNA [K14277]
  132831790: U2 spliceosomal RNA [K14277]
  132831791: U2 spliceosomal RNA [K14277]
  132831792: U2 spliceosomal RNA [K14277]
  132831793: U2 spliceosomal RNA [K14277]
  132831794: U2 spliceosomal RNA [K14277]
  132831795: U2 spliceosomal RNA [K14277]
  132831796: U2 spliceosomal RNA [K14277]
  132831797: U2 spliceosomal RNA [K14277]
  132831798: U2 spliceosomal RNA [K14277]
  132831799: U2 spliceosomal RNA [K14277]
  132831800: U2 spliceosomal RNA [K14277]
  132831801: U2 spliceosomal RNA [K14277]
  132831802: U2 spliceosomal RNA [K14277]
  132831803: U2 spliceosomal RNA [K14277]
  132831804: U2 spliceosomal RNA [K14277]
  132831806: U2 spliceosomal RNA [K14277]
  132831807: U2 spliceosomal RNA [K14277]
  132831808: U2 spliceosomal RNA [K14277]
  132831809: U2 spliceosomal RNA [K14277]
  132831810: U2 spliceosomal RNA [K14277]
  132831811: U2 spliceosomal RNA [K14277]
  132831812: U2 spliceosomal RNA [K14277]
  132831813: U2 spliceosomal RNA [K14277]
  132831814: U2 spliceosomal RNA [K14277]
  132831815: U2 spliceosomal RNA [K14277]
  132831816: U2 spliceosomal RNA [K14277]
  132831817: U2 spliceosomal RNA [K14277]
  132831818: U2 spliceosomal RNA [K14277]
  132831819: U2 spliceosomal RNA [K14277]
  132831820: U2 spliceosomal RNA [K14277]
  132831821: U2 spliceosomal RNA [K14277]
  132831822: U2 spliceosomal RNA [K14277]
  132831823: U2 spliceosomal RNA [K14277]
  132831824: U2 spliceosomal RNA [K14277]
  132831825: U2 spliceosomal RNA [K14277]
  132831826: U2 spliceosomal RNA [K14277]
  132831827: U2 spliceosomal RNA [K14277]
  132831828: U2 spliceosomal RNA [K14277]
  132831829: U2 spliceosomal RNA [K14277]
  132831830: U2 spliceosomal RNA [K14277]
  132831831: U2 spliceosomal RNA [K14277]
  132831832: U2 spliceosomal RNA [K14277]
  132831833: U2 spliceosomal RNA [K14277]
  132831834: U2 spliceosomal RNA [K14277]
  132831835: U2 spliceosomal RNA [K14277]
  132831836: U2 spliceosomal RNA [K14277]
  132831837: U2 spliceosomal RNA [K14277]
  132831838: U2 spliceosomal RNA [K14277]
  132831839: U2 spliceosomal RNA [K14277]
  132831840: U2 spliceosomal RNA [K14277]
  132831841: U2 spliceosomal RNA [K14277]
  132831842: U2 spliceosomal RNA [K14277]
  132831843: U2 spliceosomal RNA [K14277]
  132831844: U2 spliceosomal RNA [K14277]
  132831845: U2 spliceosomal RNA [K14277]
  132831846: U2 spliceosomal RNA [K14277]
  132831847: U2 spliceosomal RNA [K14277]
  132831848: U2 spliceosomal RNA [K14277]
  132831849: U2 spliceosomal RNA [K14277]
  132831850: U2 spliceosomal RNA [K14277]
  132831851: U2 spliceosomal RNA [K14277]
  132831852: U2 spliceosomal RNA [K14277]
  132831853: U2 spliceosomal RNA [K14277]
  132831854: U2 spliceosomal RNA [K14277]
  132831855: U2 spliceosomal RNA [K14277]
  132831856: U2 spliceosomal RNA [K14277]
  132831857: U2 spliceosomal RNA [K14277]
  132831858: U2 spliceosomal RNA [K14277]
  132831859: U2 spliceosomal RNA [K14277]
  132831860: U2 spliceosomal RNA [K14277]
  132831861: U2 spliceosomal RNA [K14277]
  132831862: U2 spliceosomal RNA [K14277]
  132831863: U2 spliceosomal RNA [K14277]
  132831864: U2 spliceosomal RNA [K14277]
  132831865: U2 spliceosomal RNA [K14277]
  132831866: U2 spliceosomal RNA [K14277]
  132831867: U2 spliceosomal RNA [K14277]
  132831868: U2 spliceosomal RNA [K14277]
  132831869: U2 spliceosomal RNA [K14277]
  132831870: U2 spliceosomal RNA [K14277]
  132831871: U2 spliceosomal RNA [K14277]
  132831872: U2 spliceosomal RNA [K14277]
  132831873: U2 spliceosomal RNA [K14277]
  132831874: U2 spliceosomal RNA [K14277]
  132831875: U2 spliceosomal RNA [K14277]
  132831876: U2 spliceosomal RNA [K14277]
  132831877: U2 spliceosomal RNA [K14277]
  132831878: U2 spliceosomal RNA [K14277]
  132831879: U2 spliceosomal RNA [K14277]
  132831880: U2 spliceosomal RNA [K14277]
  132831881: U2 spliceosomal RNA [K14277]
  132831882: U2 spliceosomal RNA [K14277]
  132831883: U2 spliceosomal RNA [K14277]
  132831884: U2 spliceosomal RNA [K14277]
  132831885: U2 spliceosomal RNA [K14277]
  132831886: U2 spliceosomal RNA [K14277]
  132831887: U2 spliceosomal RNA [K14277]
  132831888: U2 spliceosomal RNA [K14277]
  132831889: U2 spliceosomal RNA [K14277]
  132831890: U2 spliceosomal RNA [K14277]
  132831891: U2 spliceosomal RNA [K14277]
  132831892: U2 spliceosomal RNA [K14277]
  132831893: U2 spliceosomal RNA [K14277]
  132831894: U2 spliceosomal RNA [K14277]
  132831895: U2 spliceosomal RNA [K14277]
  132831896: U2 spliceosomal RNA [K14277]
  132831897: U2 spliceosomal RNA [K14277]
  132831898: U2 spliceosomal RNA [K14277]
  132831899: U2 spliceosomal RNA [K14277]
  132831900: U2 spliceosomal RNA [K14277]
  132831901: U2 spliceosomal RNA [K14277]
  132831902: U2 spliceosomal RNA [K14277]
  132831903: U2 spliceosomal RNA [K14277]
  132831904: U2 spliceosomal RNA [K14277]
  132831905: U2 spliceosomal RNA [K14277]
  132831906: U2 spliceosomal RNA [K14277]
  132831907: U2 spliceosomal RNA [K14277]
  132831908: U2 spliceosomal RNA [K14277]
  132831909: U2 spliceosomal RNA [K14277]
  132831910: U2 spliceosomal RNA [K14277]
  132831911: U2 spliceosomal RNA [K14277]
  132831912: U2 spliceosomal RNA [K14277]
  132831913: U2 spliceosomal RNA [K14277]
  132831914: U2 spliceosomal RNA [K14277]
  132831915: U2 spliceosomal RNA [K14277]
  132831916: U2 spliceosomal RNA [K14277]
  132831917: U2 spliceosomal RNA [K14277]
  132831918: U2 spliceosomal RNA [K14277]
  132831919: U2 spliceosomal RNA [K14277]
  132831920: U2 spliceosomal RNA [K14277]
  132831921: U2 spliceosomal RNA [K14277]
  132831922: U2 spliceosomal RNA [K14277]
  132831923: U2 spliceosomal RNA [K14277]
  132831924: U2 spliceosomal RNA [K14277]
  132831925: U2 spliceosomal RNA [K14277]
  132831926: U2 spliceosomal RNA [K14277]
  132831931: U2 spliceosomal RNA [K14277]
  132831937: U2 spliceosomal RNA [K14277]
  132831939: U2 spliceosomal RNA [K14277]
  132831942: U2 spliceosomal RNA [K14277]
  132831944: U2 spliceosomal RNA [K14277]
  132831948: U2 spliceosomal RNA [K14277]
  132831949: U2 spliceosomal RNA [K14277]
  132831954: U2 spliceosomal RNA [K14277]
  132831965: U2 spliceosomal RNA [K14277]
  132831966: U2 spliceosomal RNA [K14277]
  132831967: U2 spliceosomal RNA [K14277]
  132831968: U2 spliceosomal RNA [K14277]
  132831969: U2 spliceosomal RNA [K14277]
  132831970: U2 spliceosomal RNA [K14277]
  132831971: U2 spliceosomal RNA [K14277]
  132831972: U2 spliceosomal RNA [K14277]
  132834439: U2 spliceosomal RNA [K14277]
  132834566: U2 spliceosomal RNA [K14277]
  132834567: U2 spliceosomal RNA [K14277]
  132834568: U2 spliceosomal RNA [K14277]
  132834570: U2 spliceosomal RNA [K14277]
  132834571: U2 spliceosomal RNA [K14277]
  132834572: U2 spliceosomal RNA [K14277]
  132834573: U2 spliceosomal RNA [K14277]
  132834574: U2 spliceosomal RNA [K14277]
  132834575: U2 spliceosomal RNA [K14277]
  132834580: U2 spliceosomal RNA [K14277]
  132834581: U2 spliceosomal RNA [K14277]
  132834582: U2 spliceosomal RNA [K14277]
  132834583: U2 spliceosomal RNA [K14277]
  132834584: U2 spliceosomal RNA [K14277]
  132834586: U2 spliceosomal RNA [K14277]
  132834587: U2 spliceosomal RNA [K14277]
  132834588: U2 spliceosomal RNA [K14277]
  132834589: U2 spliceosomal RNA [K14277]
  132834593: U2 spliceosomal RNA [K14277]
  132834595: U2 spliceosomal RNA [K14277]
  132834597: U2 spliceosomal RNA [K14277]
  132816994: U5 spliceosomal RNA [K14279]
  132819935: U5 spliceosomal RNA [K14279]
  132819939: U5 spliceosomal RNA [K14279]
  132819940: U5 spliceosomal RNA [K14279]
  132826972: U5 spliceosomal RNA [K14279]
  132834869: U5 spliceosomal RNA [K14279]
  casc3 (132830908): protein CASC3 [K14323]
  rp9 (132832108): retinitis pigmentosa 9 protein isoform X1 [K19604]
  132827385: serine/arginine-rich splicing factor 1B-like [K21123]
  cwc25 (132830769): pre-mRNA-splicing factor CWC25 [K28450]
  yju2 (132828981): splicing factor YJU2 [K28527]

Name of this pathway: Spliceosome - Hemiscyllium ocellatum (epaulette shark)
KEGG pathway hoc03040
